Organism: Thermobaculum terrenum ATCC BAA-798. Proteins placed by automatic annotation (unreviewed entries).

Sub-pathway: sulfite from sulfate
Step 1 of 3: sulfate adenylyltransferase (EC 2.7.7.4). Genes: sat (Tter_0039, D1CDF6)
  sulfate + ATP + H(+) = adenosine 5'-phosphosulfate + diphosphate [RHEA:18133]
Step 2 of 3: adenylyl-sulfate kinase (EC 2.7.1.25). Genes: cysC (Tter_0038, D1CDF5)
  adenosine 5'-phosphosulfate + ATP = 3'-phosphoadenylyl sulfate + ADP + H(+) [RHEA:24152]

Pathway: hydrogen sulfide biosynthesis (sulfur metabolism) in Thermobaculum terrenum ATCC BAA-798.
